# Mannose type O-glycan biosynthesis - Scophthalmus maximus (turbot)
KEGG pathway smau00515
Organism: Scophthalmus maximus (turbot) (Eukaryotes > Animals > Fishes > other Teleostei)
Derived from the reference map by orthology, which does not show that the pathway is active here.
Class: Metabolism > Glycan biosynthesis and metabolism

## O-glycan biosynthesis, mannose type (core M3) (module M00872, complete in this genome)
(1) Dolichyl phosphate D-mannose + [Protein]-L-serine => (Man)1 (Ser/Thr)1. Dolichyl phosphate D-mannose + [Protein]-L-serine <=> Dolichyl phosphate + G13027 (R07620, EC 2.4.1.109). Catalysed by dolichyl-phosphate-mannose-protein mannosyltransferase: pomt2 (118286495), pomt1 (118314323).
(2) (Man)1 (Ser/Thr)1 => (GlcNAc)1 (Man)1 (Ser/Thr)1. UDP-N-acetyl-D-glucosamine + G13027 <=> UDP + G13087 (R11407, EC 2.4.1.312). Catalysed by protein O-mannose beta-1,4-N-acetylglucosaminyltransferase: pomgnt2 (118310819).
(3) (GlcNAc)1 (Man)1 (Ser/Thr)1 => O-mannose core M3. G13087 + UDP-N-acetyl-D-galactosamine <=> O-mannose core M3 + UDP (R12292, EC 2.4.1.313). Catalysed by beta-1,3-N-acetylgalactosaminyltransferase 2: b3galnt2 (118284051).
(4) O-mannose core M3 => Phospho-core M3. O-mannose core M3 + ATP <=> Phospho-core M3 + ADP (R12293, EC 2.7.1.183). Catalysed by glycoprotein-mannosyl O6-kinase: pomk (118284802).
(5) New starting compound: CTP + D-Ribitol 5-phosphate => CDP-ribitol. CTP + D-Ribitol 5-phosphate <=> Diphosphate + CDP-ribitol (R02921, EC 2.7.7.40). Catalysed by D-ribitol-5-phosphate cytidylyltransferase: crppa (118284963).
(6) CDP-ribitol + Phospho-core M3 => (GalNAc)1 (GlcNAc)1 (Man)1 (Rib-ol)1 (P)2 (Ser/Thr)1. Phospho-core M3 + CDP-ribitol <=> G13093 + CMP (R12294, EC 2.7.8.-). Catalysed by fukutin: fktn (118284972).
(7) (GalNAc)1 (GlcNAc)1 (Man)1 (Rib-ol)1 (P)2 (Ser/Thr)1 => (GalNAc)1 (GlcNAc)1 (Man)1 (Rib-ol)2 (P)3 (Ser/Thr)1. G13093 + CDP-ribitol <=> G13094 + CMP (R12295, EC 2.7.8.-). Catalysed by fukutin-related protein: fkrp (118299140).
(8) (GalNAc)1 (GlcNAc)1 (Man)1 (Rib-ol)2 (P)3 (Ser/Thr)1 => (GalNAc)1 (GlcNAc)1 (Man)1 (Rib-ol)2 (Xyl)1 (P)3 (Ser/Thr)1. UDP-D-xylose + G13094 <=> UDP + G13095 (R12244, EC 2.4.2.61). Catalysed by alpha-dystroglycan beta1,4-xylosyltransferase: rxylt1 (118315368).
(9) (GalNAc)1 (GlcNAc)1 (Man)1 (Rib-ol)2 (Xyl)1 (P)3 (Ser/Thr)1 => (GalNAc)1 (GlcA)1 (GlcNAc)1 (Man)1 (Rib-ol)2 (Xyl)1 (P)3 (Ser/Thr)1. G13095 + UDP-D-glucuronate <=> G13096 + UDP (R12296, EC 2.4.1.-). Catalysed by beta-1,4-glucuronyltransferase 1: b4gat1 (118284616).
(10) (GalNAc)1 (GlcA)1 (GlcNAc)1 (Man)1 (Rib-ol)2 (Xyl)1 (P)3 (Ser/Thr)1 => (GalNAc)1 (GlcA)1 (GlcNAc)1 (Man)1 (Rib-ol)2 (Xyl)2 (P)3 (Ser/Thr)1. G13096 + UDP-D-xylose <=> G13097 + UDP (R12297, EC 2.4.2.-). Catalysed by glycosyltransferase-like protein LARGE: large1 (118289598), large2 (118302523).
(11) (GalNAc)1 (GlcA)1 (GlcNAc)1 (Man)1 (Rib-ol)2 (Xyl)2 (P)3 (Ser/Thr)1 => (GalNAc)1 (GlcA)2 (GlcNAc)1 (Man)1 (Rib-ol)2 (Xyl)2 (P)3 (Ser/Thr)1. G13097 + UDP-D-glucuronate <=> G13098 + UDP (R12298, EC 2.4.1.-). Catalysed by glycosyltransferase-like protein LARGE: large1, large2.

## Further reactions
(Man)1 (Ser/Thr)1 => (GlcNAc)1 (Man)1 (Ser/Thr)1. UDP-N-acetyl-D-glucosamine + G13027 <=> UDP + G13026 (R07619, EC 2.4.1.-). Catalysed by beta-1,2-N-acetylglucosaminyltransferase: pomgnt1 (118317730).

## Other genes on the map
b3gat1a (118298906): galactosylgalactosylxylosylprotein 3-beta-glucuronosyltransferase 1 isoform X1 [K00735; EC 2.4.1.135]
b3gat1b (118301226): galactosylgalactosylxylosylprotein 3-beta-glucuronosyltransferase 1 [K00735; EC 2.4.1.135]
st3gal3b (118311574): ST3 beta-galactoside alpha-2,3-sialyltransferase 3b isoform X1 [K00781; EC 2.4.3.6]
118318588: CMP-N-acetylneuraminate-beta-1,4-galactoside alpha-2,3-sialyltransferase isoform X1 [K00781; EC 2.4.3.6]
fut9a (118286474): 4-galactosyl-N-acetylglucosaminide 3-alpha-L-fucosyltransferase 9 [K03663; EC 2.4.1.152]
118288601: 4-galactosyl-N-acetylglucosaminide 3-alpha-L-fucosyltransferase 9 [K03663; EC 2.4.1.152]
118291861: 4-galactosyl-N-acetylglucosaminide 3-alpha-L-fucosyltransferase 9 [K03663; EC 2.4.1.152]
118291985: 4-galactosyl-N-acetylglucosaminide 3-alpha-L-fucosyltransferase 9 [K03663; EC 2.4.1.152]
118317708: 4-galactosyl-N-acetylglucosaminide 3-alpha-L-fucosyltransferase 9-like [K03663; EC 2.4.1.152]
118299118: galactoside alpha-1,3-fucosyltransferase 4 [K07632; EC 2.4.1.-]
b4galt1l (118320057): beta-1,4-galactosyltransferase 1 [K07966; EC 2.4.1.22, 2.4.1.90, 2.4.1.38, 2.4.1.-]
b4galt2 (118310927): beta-1,4-galactosyltransferase 2 isoform X2 [K07967; EC 2.4.1.22, 2.4.1.90, 2.4.1.38, 2.4.1.-]
si:dkey-199f5.8 (118315798): beta-1,4-galactosyltransferase 3 [K07968; EC 2.4.1.90, 2.4.1.38, 2.4.1.-]
b4galt3 (118317216): beta-1,4-galactosyltransferase 3 [K07968; EC 2.4.1.90, 2.4.1.38, 2.4.1.-]
chst10 (118310496): carbohydrate 3-sulfotransferase 10 [K09674; EC 2.8.2.-]
b3gat2 (118283348): galactosylgalactosylxylosylprotein 3-beta-glucuronosyltransferase 2 [K10157; EC 2.4.1.135]

## Modules complete in this genome
O-glycan biosynthesis, mannose type (core M3) (M00872)
